Organism: endosymbiont of Bathymodiolus septemdierum str. Myojin knoll. Proteins placed by automatic annotation (unreviewed entries).

Member: anhydro-N-acetylmuramic acid kinase (EC 2.7.1.170). Genes: anmK (BSEPE_0018, A0A0P0UPU9)
  1,6-anhydro-N-acetyl-beta-muramate + ATP + H2O = N-acetyl-D-muramate 6-phosphate + ADP + H(+) [RHEA:24952]

Pathway: 1,6-anhydro-N-acetylmuramate degradation (amino-sugar metabolism) in endosymbiont of Bathymodiolus septemdierum str. Myojin knoll.
